N(7)-methylguanine-tRNA biosynthesis in Acetobacter nitrogenifigens DSM 23921 = NBRC 105050

Class: tRNA modification. Proteins placed by automatic annotation (unreviewed entries).

Member: tRNA (guanine(46)-N(7))-methyltransferase (EC 2.1.1.33). Genes: trmB (ANI02nite_01860, A0A511X5S4)
  guanosine(46) in tRNA + S-adenosyl-L-methionine = N(7)-methylguanosine(46) in tRNA + S-adenosyl-L-homocysteine [RHEA:42708]
